# Multi-process regulation > calcium-dependent signalling > SnRK2-interacting calcium sensor activities > SRC1-clade calcium sensor

Organism: Gossypium hirsutum
Source: MapMan bin assignment (PLAZA 5.0)

Genes assigned to this bin (7):
- Gohir.D04G094000
- Gohir.D07G174300
- Gohir.D07G174200
- Gohir.A07G171500
- Gohir.A04G057000
- Gohir.A01G198700
- Gohir.D01G188900

Identifier: 27.7.3.3
Parent bin: Multi-process regulation > calcium-dependent signalling > SnRK2-interacting calcium sensor activities
